Organism: Populus trichocarpa
Source: PlantGSEA

Genes (6):
- Potri.003G100000
- Potri.001G009600
- Potri.004G134000
- Potri.018G138000
- Potri.006G250800
- Potri.T046100

Gene list: KEGG_DNA_(CYTOSINE-5)-METHYLTRANSFERASE_1
DNA (cytosine-5)-methyltransferase 1
